244447 (GEMsforTrophicLevels): Fatty acid biosynthesis (odd-chain)
Organism: Cynoglossus semilaevis
29 reactions and 1 gene.

reaction | equation | compartment | EC | gene rule | PMID
HMR_2227 | [ACP] + propanoyl-CoA → CoA + propanoyl-[ACP] | cytosol | 2.3.1.85 | fasn | -
HMR_2228 | H+ + malonyl-[ACP] + propanoyl-[ACP] → [ACP] + 3-oxopentanoyl-[ACP] + CO2 | cytosol | 2.3.1.85 | fasn | -
HMR_2229 | 3-oxopentanoyl-[ACP] + H+ + NADPH → 3-hydroxypentanoyl-[ACP] + NADP+ | cytosol | 2.3.1.85 | fasn | -
HMR_2230 | 3-hydroxypentanoyl-[ACP] → (2E)-pentenoyl-[ACP] + H2O | cytosol | 2.3.1.85 | fasn | -
HMR_2231 | (2E)-pentenoyl-[ACP] + H+ + NADPH → NADP+ + pentanoyl-[ACP] | cytosol | 2.3.1.85 | fasn | -
HMR_2232 | H+ + malonyl-[ACP] + pentanoyl-[ACP] → [ACP] + 3-oxoheptanoyl-[ACP] + CO2 | cytosol | 2.3.1.85 | fasn | -
HMR_2233 | 3-oxoheptanoyl-[ACP] + H+ + NADPH → 3-hydroxyheptanoyl-[ACP] + NADP+ | cytosol | 2.3.1.85 | fasn | -
HMR_2234 | 3-hydroxyheptanoyl-[ACP] → (2E)-heptenoyl-[ACP] + H2O | cytosol | 2.3.1.85 | fasn | -
HMR_2235 | (2E)-heptenoyl-[ACP] + H+ + NADPH → heptanoyl-[ACP] + NADP+ | cytosol | 2.3.1.85 | fasn | -
HMR_2236 | H+ + heptanoyl-[ACP] + malonyl-[ACP] → [ACP] + 3-oxononanoyl-[ACP] + CO2 | cytosol | 2.3.1.85 | fasn | -
HMR_2237 | 3-oxononanoyl-[ACP] + H+ + NADPH → 3-hydroxynonanoyl-[ACP] + NADP+ | cytosol | 2.3.1.85 | fasn | -
HMR_2238 | 3-hydroxynonanoyl-[ACP] → (2E)-nonenoyl-[ACP] + H2O | cytosol | 2.3.1.85 | fasn | -
HMR_2239 | (2E)-nonenoyl-[ACP] + H+ + NADPH → NADP+ + nonanoyl-[ACP] | cytosol | 2.3.1.85 | fasn | -
HMR_2240 | H+ + malonyl-[ACP] + nonanoyl-[ACP] → [ACP] + 3-oxoundecanoyl-[ACP] + CO2 | cytosol | 2.3.1.85 | fasn | -
HMR_2241 | 3-oxoundecanoyl-[ACP] + H+ + NADPH → 3-hydroxyundecanoyl-[ACP] + NADP+ | cytosol | 2.3.1.85 | fasn | -
HMR_2242 | 3-hydroxyundecanoyl-[ACP] → (2E)-undecenoyl-[ACP] + H2O | cytosol | 2.3.1.85 | fasn | -
HMR_2243 | (2E)-undecenoyl-[ACP] + H+ + NADPH → NADP+ + undecanoyl-[ACP] | cytosol | 2.3.1.85 | fasn | -
HMR_2244 | H+ + malonyl-[ACP] + undecanoyl-[ACP] → [ACP] + 3-oxotridecanoyl-[ACP] + CO2 | cytosol | 2.3.1.85 | fasn | -
HMR_2245 | 3-oxotridecanoyl-[ACP] + H+ + NADPH → 3-hydroxytridecanoyl-[ACP] + NADP+ | cytosol | 2.3.1.85 | fasn | -
HMR_2246 | 3-hydroxytridecanoyl-[ACP] → (2E)-tridecenoyl-[ACP] + H2O | cytosol | 2.3.1.85 | fasn | -
HMR_2247 | (2E)-tridecenoyl-[ACP] + H+ + NADPH → NADP+ + tridecanoyl-[ACP] | cytosol | 2.3.1.85 | fasn | -
HMR_2249 | H+ + malonyl-[ACP] + tridecanoyl-[ACP] → [ACP] + 3-oxopentadecanoyl-[ACP] + CO2 | cytosol | 2.3.1.85 | fasn | -
HMR_2250 | 3-oxopentadecanoyl-[ACP] + H+ + NADPH → 3-hydroxypentadecanoyl-[ACP] + NADP+ | cytosol | 2.3.1.85 | fasn | -
HMR_2251 | 3-hydroxypentadecanoyl-[ACP] → (2E)-pentadecenoyl-[ACP] + H2O | cytosol | 2.3.1.85 | fasn | -
HMR_2252 | (2E)-pentadecenoyl-[ACP] + H+ + NADPH → NADP+ + pentadecanoyl-[ACP] | cytosol | 2.3.1.85 | fasn | -
HMR_2254 | H+ + malonyl-[ACP] + pentadecanoyl-[ACP] → [ACP] + 3-oxoheptadecanoyl-[ACP] + CO2 | cytosol | 2.3.1.85 | fasn | -
HMR_2255 | 3-oxoheptadecanoyl-[ACP] + H+ + NADPH → 3-hydroxyheptadecanoyl-[ACP] + NADP+ | cytosol | 2.3.1.85 | fasn | -
HMR_2256 | 3-hydroxyheptadecanoyl-[ACP] → (2E)-heptadecenoyl-[ACP] + H2O | cytosol | 2.3.1.85 | fasn | -
HMR_2257 | (2E)-heptadecenoyl-[ACP] + H+ + NADPH → heptadecanoyl-[ACP] + NADP+ | cytosol | 2.3.1.85 | fasn | -